A KEGG organism pathway
Organism: Paenibacillus kribbensis (Prokaryotes > Bacteria > Bacilli > Paenibacillus)
Derived from the reference map by orthology, which does not show that the pathway is active here.

Reaction sequence 1
Step 1: Acetyl-CoA + Oxaloacetate <=> Citrate. Citrate + CoA <=> Acetyl-CoA + H2O + Oxaloacetate (R00351, EC 2.3.3.1). Catalysed by citrate synthase: B4V02_17025.
Step 2: Citrate <=> Isocitrate. Citrate <=> cis-Aconitate + H2O (R01325, EC 4.2.1.3). Catalysed by aconitate hydratase: B4V02_21430. Then: Isocitrate <=> cis-Aconitate + H2O (R01900, EC 4.2.1.3). Catalysed by aconitate hydratase: B4V02_21430. Alternatively: Citrate <=> Isocitrate (R01324, EC 4.2.1.3). Catalysed by aconitate hydratase: B4V02_21430.
Step 3: Isocitrate => 2-Oxoglutarate. Isocitrate + NADP+ <=> Oxalosuccinate + NADPH + H+ (R01899, EC 1.1.1.42). Catalysed by isocitrate dehydrogenase: B4V02_17020. Then: Oxalosuccinate <=> 2-Oxoglutarate + CO2 (R00268, EC 1.1.1.42). Catalysed by isocitrate dehydrogenase: B4V02_17020. Alternatively: Isocitrate + NADP+ <=> 2-Oxoglutarate + CO2 + NADPH + H+ (R00267, EC 1.1.1.42). Catalysed by isocitrate dehydrogenase: B4V02_17020.
Step 4: 2-Oxoglutarate + Enzyme N6-(lipoyl)lysine => [Dihydrolipoyllysine-residue succinyltransferase] S-succinyldihydrolipoyllysine. 2-Oxoglutarate + Thiamin diphosphate <=> 3-Carboxy-1-hydroxypropyl-ThPP + CO2 (R00621, EC 1.2.4.2). Catalysed by 2-oxoglutarate dehydrogenase E1 component: B4V02_17905. Then: 3-Carboxy-1-hydroxypropyl-ThPP + Enzyme N6-(lipoyl)lysine <=> [Dihydrolipoyllysine-residue succinyltransferase] S-succinyldihydrolipoyllysine + Thiamin diphosphate (R03316, EC 1.2.4.2). Catalysed by 2-oxoglutarate dehydrogenase E1 component: B4V02_17905. Alternatively: 2-Oxoglutarate + Enzyme N6-(lipoyl)lysine <=> [Dihydrolipoyllysine-residue succinyltransferase] S-succinyldihydrolipoyllysine + CO2 (R01700, EC 1.2.4.2). Catalysed by 2-oxoglutarate dehydrogenase E1 component: B4V02_17905.
Step 5: [Dihydrolipoyllysine-residue succinyltransferase] S-succinyldihydrolipoyllysine <=> Succinyl-CoA + Enzyme N6-(dihydrolipoyl)lysine. Succinyl-CoA + Enzyme N6-(dihydrolipoyl)lysine <=> CoA + [Dihydrolipoyllysine-residue succinyltransferase] S-succinyldihydrolipoyllysine (R02570, EC 2.3.1.61). Catalysed by 2-oxoglutarate dehydrogenase E2 component (dihydrolipoamide succinyltransferase): B4V02_17900.
Step 6: Enzyme N6-(dihydrolipoyl)lysine <=> Enzyme N6-(lipoyl)lysine. Enzyme N6-(dihydrolipoyl)lysine + NAD+ <=> Enzyme N6-(lipoyl)lysine + NADH + H+ (R07618, EC 1.8.1.4). Catalysed by dihydrolipoyl dehydrogenase: B4V02_10135, B4V02_16840, B4V02_11520.
Step 7: Succinyl-CoA <=> Succinate. ATP + Succinate + CoA <=> ADP + Orthophosphate + Succinyl-CoA (R00405, EC 6.2.1.5). Catalysed by succinyl-CoA synthetase alpha subunit: B4V02_15405; succinyl-CoA synthetase beta subunit: B4V02_15410.
Step 8: Succinate <=> Fumarate. Quinone + Succinate <=> Hydroquinone + Fumarate (R02164, EC 1.3.5.1). Catalysed by succinate dehydrogenase flavoprotein subunit: B4V02_05000; succinate dehydrogenase iron-sulfur subunit: B4V02_05005; succinate dehydrogenase cytochrome b subunit: B4V02_04995.
Step 9: Fumarate <=> (S)-Malate. (S)-Malate <=> Fumarate + H2O (R01082, EC 4.2.1.2). Catalysed by fumarate hydratase, class II: B4V02_11895.
Step 10: (S)-Malate => Oxaloacetate. (S)-Malate + NAD+ <=> Oxaloacetate + NADH + H+ (R00342, EC 1.1.1.37). Catalysed by malate dehydrogenase: B4V02_17015. Alternatively: (S)-Malate + Quinone <=> Oxaloacetate + Hydroquinone (R00361, EC 1.1.5.4). Catalysed by malate dehydrogenase (quinone): B4V02_25645.

Reaction sequence 2
Step 1: Pyruvate + Thiamin diphosphate => 2-(alpha-Hydroxyethyl)thiamine diphosphate. Pyruvate + Thiamin diphosphate <=> 2-(alpha-Hydroxyethyl)thiamine diphosphate + CO2 (R00014, EC 1.2.4.1). Catalysed by pyruvate dehydrogenase E1 component subunit alpha: B4V02_11505; pyruvate dehydrogenase E1 component subunit beta: B4V02_11510.
Step 2: 2-(alpha-Hydroxyethyl)thiamine diphosphate + Enzyme N6-(lipoyl)lysine <=> [Dihydrolipoyllysine-residue acetyltransferase] S-acetyldihydrolipoyllysine + Thiamin diphosphate (R03270, EC 1.2.4.1). Catalysed by pyruvate dehydrogenase E1 component subunit alpha: B4V02_11505; pyruvate dehydrogenase E1 component subunit beta: B4V02_11510.
Step 3: [Dihydrolipoyllysine-residue acetyltransferase] S-acetyldihydrolipoyllysine <=> Acetyl-CoA + Enzyme N6-(dihydrolipoyl)lysine. Acetyl-CoA + Enzyme N6-(dihydrolipoyl)lysine <=> CoA + [Dihydrolipoyllysine-residue acetyltransferase] S-acetyldihydrolipoyllysine (R02569, EC 2.3.1.12). Catalysed by pyruvate dehydrogenase E2 component (dihydrolipoyllysine-residue acetyltransferase): B4V02_11515.
* Alternative to steps 1-3: Pyruvate => Acetyl-CoA. Pyruvate + CoA + NAD+ <=> Acetyl-CoA + CO2 + NADH + H+ (R00209, EC 1.2.1.104). Catalysed by pyruvate dehydrogenase E1 component subunit alpha: B4V02_11505; pyruvate dehydrogenase E1 component subunit beta: B4V02_11510; dihydrolipoyl dehydrogenase: B4V02_10135, B4V02_16840, B4V02_11520; pyruvate dehydrogenase E2 component (dihydrolipoyllysine-residue acetyltransferase): B4V02_11515. Alternatively: 2 Reduced ferredoxin + Acetyl-CoA + CO2 + 2 H+ <=> 2 Oxidized ferredoxin + Pyruvate + CoA (R01196, EC 1.2.7.1). Catalysed by pyruvate ferredoxin oxidoreductase alpha subunit: B4V02_10260; pyruvate ferredoxin oxidoreductase gamma subunit: B4V02_10255.
Step 4: Enzyme N6-(dihydrolipoyl)lysine <=> Enzyme N6-(lipoyl)lysine. Reaction R07618 (B4V02_10135, B4V02_16840, B4V02_11520), as in step 6 of reaction sequence 1.

This pathway is Citrate cycle (TCA cycle) - Paenibacillus kribbensis.
KEGG pathway pkb00020
Class: Metabolism > Carbohydrate metabolism

The citrate cycle (TCA cycle, Krebs cycle) is an important aerobic pathway for the final steps of the oxidation of carbohydrates and fatty acids. The cycle starts with acetyl-CoA, the activated form of acetate, derived from glycolysis and pyruvate oxidation for carbohydrates and from beta oxidation of fatty acids. The two-carbon acetyl group in acetyl-CoA is transferred to the four-carbon compound of oxaloacetate to form the six-carbon compound of citrate. In a series of reactions two carbons in citrate are oxidized to CO2 and the reaction pathway supplies NADH for use in the oxidative phosphorylation and other metabolic processes. The pathway also supplies important precursor metabolites including 2-oxoglutarate. At the end of the cycle the remaining four-carbon part is transformed back to oxaloacetate. According to the genome sequence data, many organisms seem to lack genes for the full cycle, but contain genes for specific segments.

Modules complete in this genome
* Citrate cycle, first carbon oxidation, oxaloacetate => 2-oxoglutarate (M00010)
* Citrate cycle, second carbon oxidation, 2-oxoglutarate => oxaloacetate (M00011)
* Citrate cycle (TCA cycle, Krebs cycle) (M00009)
* Pyruvate oxidation, pyruvate => acetyl-CoA (M00307)
